Organism: Phyllostachys edulis
Source: MapMan bin assignment (PLAZA 5.0)

Endomembrane system (51):
PH02Gene01100, PH02Gene02155, PH02Gene04152, PH02Gene04865, PH02Gene04911, PH02Gene05416, PH02Gene05646, PH02Gene06508, PH02Gene08378, PH02Gene09290, PH02Gene10475, PH02Gene10904, PH02Gene11387, PH02Gene12204, PH02Gene12686, PH02Gene14384, PH02Gene14526, PH02Gene15630, PH02Gene16010, PH02Gene16290, PH02Gene17022, PH02Gene17235, PH02Gene18062, PH02Gene18866, PH02Gene19490,
PH02Gene23247, PH02Gene25586, PH02Gene25867, PH02Gene26674, PH02Gene27021, PH02Gene28595, PH02Gene30318, PH02Gene30700, PH02Gene32826, PH02Gene32940, PH02Gene34499, PH02Gene34774, PH02Gene35021, PH02Gene35294, PH02Gene36610, PH02Gene36628, PH02Gene36635, PH02Gene37530, PH02Gene37640, PH02Gene38688, PH02Gene40698, PH02Gene41095, PH02Gene42211, PH02Gene46445, PH02Gene49841,
PH02Gene49997

Mitochondrion (26):
PH02Gene02546, PH02Gene03258, PH02Gene05062, PH02Gene06294, PH02Gene09001, PH02Gene10520, PH02Gene10768, PH02Gene10771, PH02Gene10773, PH02Gene11018, PH02Gene11310, PH02Gene12366, PH02Gene14944, PH02Gene16966, PH02Gene19809, PH02Gene20458, PH02Gene24840, PH02Gene28866, PH02Gene29877, PH02Gene37048, PH02Gene43342, PH02Gene44517, PH02Gene45283, PH02Gene45823, PH02Gene47387,
PH02Gene48947

Plastid (19):
PH02Gene04099, PH02Gene06702, PH02Gene10973, PH02Gene15178, PH02Gene17784, PH02Gene20997, PH02Gene21659, PH02Gene22076, PH02Gene26368, PH02Gene29794, PH02Gene33509, PH02Gene34969, PH02Gene38503, PH02Gene39888, PH02Gene40370, PH02Gene42262, PH02Gene44629, PH02Gene47833, PH02Gene50573

MapMan bin: Protein modification > targeting peptide maturation
Identifier: 18.11
Parent bin: Protein modification
Child terms with annotated genes: Protein modification > targeting peptide maturation > endomembrane system (51); Protein modification > targeting peptide maturation > mitochondrion (26); Protein modification > targeting peptide maturation > plastid (19)
